Organism: Pterocles gutturalis. Proteins placed by automatic annotation (unreviewed entries).

Sub-pathway: L-homocysteine from S-adenosyl-L-homocysteine
Step 1 of 1: adenosylhomocysteinase (EC 3.13.2.1). Genes: N339_06326 (A0A093C8K9)
  S-adenosyl-L-homocysteine + H2O = L-homocysteine + adenosine [RHEA:21708]

Pathway: L-homocysteine biosynthesis (amino-acid biosynthesis) in Pterocles gutturalis.
